EMBL GEMs Comamonas composti DSM 21721: Central Metabolism
Organism: Comamonas composti DSM 21721
3 reactions and 5 genes.
The model file names no subsystems; reactions are grouped by the subsystem or pathway that their identifiers have in BiGG, VMH, KEGG or MetaCyc, so a group may be only a fragment of its pathway.

1. Glycerol-3-phosphate dehydrogenase (FAD) (G3PD), EC 1.1.99.5
   FAD + Glycerol 3-phosphate → Dihydroxyacetone phosphate + FADH2  (cytosol)
   Genes: WP_027016134.1

2. Inositol 2-dehydrogenase (INS2D), EC 1.1.1.18
   Myo-Inositol + NAD+ → H+ + NADH + 2-Inosose  (cytosol)
   Genes: WP_027016027.1

3. 3-oxoacid CoA-transferase (Succinyl-CoA: acetoacetate) (OCOAT1), EC 2.8.3.5
   Acetoacetate + Succinyl-CoA → Acetoacetyl-CoA + Succinate  (cytosol)
   Genes: WP_027013714.1 or WP_027013715.1 or WP_027014391.1 or (WP_027013714.1 and WP_027013715.1)

Genes: WP_027016134.1, WP_027016027.1, WP_027013714.1, WP_027013715.1, WP_027014391.1